Organism: Canis lupus familiaris
Source: TargetScanHuman 8.0
Method: default predictions from seed matches in 3' UTRs; a lower score predicts stronger repression; sites lie in this species' sequence aligned to the human 3' UTR, and genes are matched by the human symbol

Cumulative weighted context++ score -0.4 or lower (146):
SYNGR3 VIP SCN9A RRAD SEMA3A E2F7 TNRC6A BECN1 PTP4A1 CFDP1 DESI2 ELAVL2 IDH1 COQ3 DSC2 DLGAP1 RORA C7orf43 NR4A2 SLC7A10 PLAGL2 PFN2 RAP1B LMBR1L YPEL2
ACTC1 PRPF40A STX2 MSANTD3-TMEFF1 FBXO45 FOXD1 MEX3B CAPN5 RAP2C ST8SIA4 RARG LYSMD3 ARL4A GSKIP LHX8 MBNL3 CYRIA SMAD1 B3GNT5 REEP3 MKRN3 CCNT2 ITGA6 CCDC117 LHX9
P4HA3 DBF4 SNAI1 WDR82 ANO4 PIP4K2A TENT2 INO80D UCP3 NEDD4 RUNDC3B GALNT7 CDC37L1 TMEFF1 TMEM121 GLCCI1 SDAD1 RFX6 TTPA PDSS2 OTOR SRSF7 UBE2I DNAJC13 KLHL20
TIA1 SOCS1 ATG5 EED OMG FAM91A1 USP45 SLC35C1 NFIB PRDM1 MIER3 CYP24A1 RP11-497E19.2 COL13A1 RAD23B SRSF10 KCNJ6 TWF1 FOXG1 DOLPP1 ASB3 ZNRF1 RARB ZFAND5 GNG10
ARL6IP5 LOC490151 EDNRA ANKRA2 YTHDC1 LGI1 LIN28B NUS1 MTDH RUNX2 LIN28A CALB2 PGM1 SOCS3 SLC5A3 FLJ20373 MAP3K2 CAPZA1 CCNE2 DCUN1D1 SMAP1 AP4E1 SLC35D3 ZCCHC2 PAAF1
FAM13C GNPDA1 TMEM87A RASA1 CAMK2N1 STIM2 RHEBL1 WNK3 ZDHHC20 COL25A1 FAP SPAST C10orf11 STOX2 GNA13 CHD1 FAM43A REV1 SMIM14 EVX2 GAN

Score from -0.4 to -0.2 (498):
ABCD2 ABI3BP ABL1 AC012215.1 ACTN1 ACTR1A ACVR1 ADAM12 ADAM19 ADAM22 ADAM9 ADAMTS3 ADO ADRA1D ADRA2A AKAP10 ALG10 AMOTL2 ANKHD1 ANKRD17 ANKS4B AP2A1 AP3S1 ARF4 ARHGEF3
ARID4A ARL15 ARL4C ARL6IP6 ASAH1 ASB14 ASCC3 ATAD2B ATF1 ATG12 ATOSA ATP2B1 ATP6V0D1 ATP6V1C1 ATP8A1 AVL9 AZIN1 BCL11B BCL2 BCL2L11 BCOR BDP1 BEND7 BNC1 BNC2
BRD10 BTBD10 BTBD7 C16orf87 C21orf91 C7orf55-LUC7L2 C8orf4 C8orf44-SGK3 C9orf72 CA10 CACHD1 CADM2 CADPS CALCR CAMK2D CAPN7 CARS1 CBFB CBX2 CBX3 CCDC148 CCDC178 CCDC43 CCNJL CCNK
CCNY CDCA7 CDH13 CDH20 CECR2 CELF3 CELSR3 CEP41 CEP44 CHD7 CHST1 CHST2 CLCF1 CNKSR2 COG3 COPS7B CPEB3 CPEB4 CPNE8 CPOX CSNK1A1 CTPS1 CUL2 CUL9 CYSLTR1
CYYR1 DCBLD1 DCUN1D3 DDIT4 DDX46 DEXI DGKB DGKZ DIP2B DLG5 DLGAP2 DLL4 DNAJC25 DNAJC25-GNG10 DNMT3A DOC2A DPY19L3 DPYSL2 DRC9 DTNA DUSP18 E2F3 EAF1 EDEM3 EFR3A
EIF3A ELAVL4 ELL2 ELMOD2 ELOVL5 EML1 EPB41 EPB41L3 EPB41L5 EPC1 EPC2 EPG5 ERG ERLIN1 ESCO1 EVA1C EXTL2 FA2H FAF2 FAM110B FAM199X FAM81A FGF20 FHIP2A FIGN
FKBP3 FNDC3A FOXB1 FOXN2 FRMD6 FRMPD1 FUCA1 FXR1 FYTTD1 FZD3 GABRA5 GALNT1 GALNT3 GALR1 GCNT2 GDA GFPT2 GJC2 GLDC GLUD1 GMNC GNAI2 GNAO1 GNAQ GOLGA1
GOLGA4 GOT2 GPR63 GPR75-ASB3 GRHL1 GRIA2 GRK5 GTF2H1 HAS2 HIPK2 HIVEP1 HLF HLX HNRNPA1 HOXA1 HOXA11 HOXB8 HTRA3 IER5 IL1A IP6K3 IRS1 IRS2 IRX4 ITGA4
ITGA8 ITSN1 JAK1 JAKMIP2 JARID2 JOSD1 JPH4 JUNB KCNJ12 KCTD3 KCTD8 KDM3A KIAA0408 KLF10 KLF11 KLF12 KLF13 KLF9 KLHL28 KMT2C KPNA3 LARGE LARP4 LATS2 LCLAT1
LCOR LEPR LHX1 LHX5 LIN7C LNPK LOC102155336 LONRF1 LPGAT1 LPP LPPR4 LRFN2 LRP6 LRRC58 LRRK2 LSM14B LUC7L2 LYN MAB21L1 MACROH2A1 MAGI2 MAL MAML1 MAN1A2 MAP3K12
MAP3K5 MAP3K7 MARCHF4 MBNL1 MBNL2 MBOAT1 MBTPS2 METAP2 METTL1 MFSD11 MICAL1 MICU3 MIER2 MIGA2 MIMS2 MINPP1 MIS18BP1 MLK4 MMD MOV10 MTHFD1L MTTP MYBL2 MZT1 N4BP2
NAALADL2 NAGPA NAP1L5 NAV3 NCAM1 NDEL1 NECAB1 NECAP1 NECTIN3 NEFM NFAT5 NFATC3 NHLH2 NHS NKAIN2 NKX2-2 NPTXR NR2F2 NR5A2 NR6A1 NRBF2 NRBP1 NRIP1 NRXN3 NSG1
NT5E ONECUT2 ORC2 OSTM1 OTUD4 OXR1 P4HA1 P4HA2 PARP16 PAWR PAX3 PAX9 PBRM1 PCDH20 PCGF3 PCGF5 PDCL PDE5A PDE7A PDSS1 PELI1 PER2 PER3 PEX5L PGGT1B
PGM3 PGP PHACTR2 PHETA1 PHLDB2 PHTF2 PI4K2B PICALM PIGA PIP4K2B PLS1 PNN POU3F2 PPA1 PPARGC1A PPARGC1B PPFIA2 PPP1R12A PPP1R14C PPP1R18 PPP1R2 PPP3CA PPTC7 PRDM5 PRRG1
PRRX1 PRUNE2 PSEN2 PSMD7 PSME3 PTPN13 PTPN4 RAB15 RAB22A RAB33B RAB38 RAB4B RAB7A RABGAP1L RAD51L3-RFFL RANBP9 RAP2B RAPGEF4 RASSF4 RCBTB1 REEP1 RFFL RFX7 RGS17 RIOK3
RLIM RNF122 RNF157 RNF220 RNF44 RPRD1A RUBCNL SALL4 SAP30 SBF1 SCAF4 SCN1A SCN2A SCN3A SCYL3 SEC22C SEC23A SEC61A2 SEMA6B SEPTIN7 SGK3 SH2B3 SH3PXD2A SH3RF1 SHISA2
SHOC2 SIRT1 SIX1 SIX4 SKP2 SLC22A5 SLC35B4 SLC35F1 SLC35F3 SLC35F4 SLC38A1 SLC38A4 SLC38A7 SLC6A6 SMARCA5 SNX16 SNX18 SOCS6 SOS1 SOX4 SOX9 SP4 SPEN SPIN1 SPRYD7
SPTSSB SRP14 SSBP2 STAC STK17B STK39 STXBP5 SUCLG2 TAF4B TASP1 TBC1D10B TBC1D15 TBPL1 TCF7 TENM3 TFDP1 TLL2 TMCC1 TMED2 TMEM106B TMEM170B TMEM181 TMEM229A TMEM245 TRDN
TRIM23 TRIM24 TTLL7 TUBGCP3 TUSC3 TXNDC5 UBAC1 UBE2D2 UBE2D3 UBE2F UBE2J1 UBE2QL1 UBE2V2 UBE3C USP2 USP22 USP48 VAMP3 VAPA VAT1L VCF1 VCF2 VIM VPS26B WDR44
WDR7 YOD1 YPEL5 YTHDF2 YWHAZ ZBTB11 ZBTB18 ZBTB39 ZBTB41 ZBTB44 ZDHHC21 ZFC3H1 ZFP36L1 ZIC2 ZMYND8 ZNF197 ZNF200 ZNF275 ZNF280B ZNF382 ZNF521 ZNF608 ZNF711

Score weaker than -0.2, or not scored (868):
PLCXD3, ESRRG, FECH, SSR1, MIA3, CTDSPL2, PDS5B, HDAC9, TMEM154, BLTP3A, SLC4A7, VASH1, GRAMD2A, NCALD, LOX, GMEB2, ATP8B2, MAP4K4, SEL1L3, CSNK2A1, MIDEAS, RIMS1, SLC35A5, CHRM3, KIF16B,
NAP1L1, C9orf41, HSPA5, VPS13C, SEC22A, STRIP1, SERPINF2, TET1, IER2, MAGI3, TRIM33, AVEN, PSD3, MYO5A, SGSM1, ARHGAP26, FAM13A, GPRIN3, SEPHS1, HMGB3, PALM2AKAP2, RAB23, CAND1, CHD5, IGF2R,
HDAC5, AGO2, INPP4A, TENT4B, MFAP3L, PTCHD1, IFNAR2, SEMA6D, CELF5, WDR1, UNC5C, VCAN, KCNJ3, LPAR3, HNRNPC, H6PD, UBN1, DLD, RASAL2, MTF1, AMER1, GMEB1, ITGA9, PUM2, KCNA4,
ARFGEF3, PPIL4, MED12L, KCTD20, DHX36, DNAH17, PTGDR, ELL, KCNJ15, CSNK1G1, TRIM71, UBE2K, RANBP10, PLXNA2, MAP3K1, RNF34, NTNG1, ITGA2, WBP1L, GREB1L, MINAR1, PIGV, CCPG1, TIMP2, FAM124A,
STC1, LMBR1, VOPP1, CHD9, SLC36A1, NSUN3, NT5DC1, RPRD2, SLC9A4, GRM5, HERC3, TSPAN2, AP1B1, ZNF746, SUPT3H, FAM216A, NUAK1, KRAS, GRM3, BEAN1, LONRF3, YY1, EFNA3, RGL1, NCOA3,
RP1-170O19.20, MATR3, DENND2C, DMD, LIMCH1, GPD1L, SLC25A36, TNRC6C, RAB8A, TTC30A, JMY, TMEM121B, TPRG1, CCDC6, HOXD11, EDC3, SLC35A3, HCN1, SKIL, KLF14, SAMD8, CNGB3, TIMM22, ATRN, TDG,
POLR3E, TMEM135, QTMAN, AIDA, MPPED1, NSD1, KATNBL1, LRRC8D, DGKE, UNC5D, YES1, ENAH, MARCHF6, USP15, TRAF3, PAG1, SPCS3, FSTL4, FGD6, ADAM10, ATRNL1, SFMBT1, GXYLT1, NEURL1B, RNF169,
ZNF507, DACH2, WNT7B, AFF4, MARK1, KLHL23, DCAF5, RASL12, EPHB2, STXBP1, POGLUT1, ELOVL6, NR3C2, FRK, TPM4, VAT1, FOXP4, C3orf18, NF1, ADAMTS5, BACH1, BAZ1A, RCOR1, FZD2, CD302,
GJA1, MARCKS, B3GALT6, NR3C1, RCAN1, SIM1, OCLN, PXK, DIO2, JAKMIP3, TACC1, FNIP2, SETD3, C20orf112, PRRT2, PHF6, ADRA2B, PTPRK, LIFR, ST6GALNAC5, FOSL2, KDSR, PDE4D, RNF24, ADAM11,
CBLB, FYN, LRRC40, FBXO32, ABAT, TADA2B, PTPN21, MAST3, GDF2, CALD1, LARP1, NACC2, ATP2A2, CHL1, DOCK7, PPP6C, CEP170B, SHROOM1, HOXB3, ISG20L2, RP11-766F14.2, RBFOX1, TSPAN33, PAFAH1B2, INSIG2,
DDI2, PPP3R1, RPS6KA2, ELMO1, UACA, SLC41A2, WIPF3, ZDHHC14, ZCCHC24, RASGRP3, SON, HIC2, BDNF, RAPGEF2, EEF2K, CACUL1, REV3L, SGMS2, PLEKHA6, FBXL17, KMT2A, MFSD6, NLGN1, JAG2, LOC480667,
ABI2, CLCN3, BRD1, PRCD, TCF21, TMEM41A, LY75-CD302, MBD6, NEUROD6, ITGB3, NRK, TNPO3, PITX1, PARP8, AGO1, NHSL3, SERPINE1, GAREM, RASSF8, NEDD4L, POLR1D, ZFP90, HNRNPA2B1, SAP30BP, FAM53B,
SNAPC3, RPA1, MAF, KLF8, ZSWIM5, NID1, POLR3G, IGSF3, CLOCK, TP53INP1, CDYL2, KCTD16, TSPAN14, GADD45GIP1, UST, LRRC8C, NLK, ABL2, TMEM252, STT3B, DLK1, PRKAA2, ARID1A, MARK3, TENT5A,
MAPK8, PDGFRB, AP3M1, OTUD6B, CCDC97, IGF1R, SLC30A10, SCN8A, LRRC17, TYRO3, PANX1, XKR4, KIF1C, CACNA1D, CDK12, IKZF2, UBXN2A, PCDH10, CHIC1, TNKS, SNX1, ZSWIM6, HACE1, COG5, PYGO1,
USP37, DGKI, TSC22D2, SLC6A15, RPS6KA5, MARCHF8, SLC18A2, VPS33A, KIF3C, TENT5C, TBC1D9, LOC608110, ERCC6, GLI2, ME1, IFFO2, SETD7, BSN, DGKD, GLCE, FLVCR1, GPR180, JDP2, CPEB2, ROR1,
EVI5L, ILDR2, CNTN2, WDR37, AFF3, COTL1, ZNF148, CERS5, CD2AP, HYCC2, SLC12A6, PIAS1, SNTB2, SEC62, UBN2, HERC2, MNT, PKHD1, MAP3K19, ANGEL2, AHNAK, GPR108, MTF2, ARHGEF6, MAFG,
KLHL24, MEIS2, GABRB1, MECP2, NAV1, HHIPL1, STAU1, GCNT3, UBE2O, SBK1, CELF1, ERC2, DCX, PLXNC1, MCF2L, YTHDF3, TOGARAM1, BAZ2B, NAA25, LRCH2, MRTFB, ZCCHC14, WWP1, ARID5B, GDNF,
KIAA1549, CFL2, FYCO1, CEP85L, SETD9, SACK1F, CRKL, EDNRB, SOX12, CREB1, VAV2, RAI14, CAMKK2, LYST, STX17, PDCD10, NOTCH1, MXRA5, SOX13, AMOTL1, EOGT, NOVA1, RHOB, RALGPS1, JADE3,
FOXA1, SLC30A5, MMP16, CARF, KSR1, UGT8, PDP2, TRERF1, ANKRD52, STK35, RNMT, PITPNM2, CHKA, ENOX2, ERRFI1, GPR137C, ZNF644, DAG1, PCDH19, HOXA2, SLC29A3, YWHAG, BRWD1, SEC24A, SETD5,
SRSF12, TRIM27, TNIK, ELFN2, AKIRIN1, AGPAT4, DGKH, TIMP3, CEP76, SGCB, FOXO3, AP5M1, INHBA, PIEZO2, FAM217B, SH3GLB1, STYX, OVOL1, NFIA, TMEM168, CEP350, KXD1, TRPS1, CILK1, HOXA9,
CRY2, ONECUT3, FBXL20, RASGEF1A, EPB41L4B, HOOK3, FBXO34, IRF2BP2, TENM1, DHX40, ATAD5, ROCK2, STX6, BCL6, CHFR, EVI5, STK10, G6PC3, AFAP1L2, ZSCAN29, TBL1XR1, GALNT2, RNF115, SSX2IP, PNPLA2,
DAGLA, FBXO42, AL139099.1, RAD9B, FRMPD4, RNF7, BRWD3, APBA1, PLEKHM3, GPR156, TNPO1, KIAA0930, SATB1, XPR1, FTO, MMP19, THBS2, SPHKAP, WASHC4, GABRA1, NREP, RIMKLB, TAOK1, ZNF827, HCFC2,
ESPN, HIF1AN, TAB3, ROR2, TWSG1, WDR47, SORCS3, CACNA1C, BRAP, PAPOLB, CMTM4, PHF13, XPO1, HYCC1, KCTD5, ABRAXAS2, ACAP2, G3BP2, TOX, NFYB, SSBP3, STOML1, USP14, PACRGL, GIGYF2,
IDE, SIK3, KREMEN1, BAHD1, SUSD6, MLXIP, VSTM5, CPSF6, TRIO, GRHL2, SYPL1, ACTR3, PPP3CB, TTBK1, SATB2, ARAP2, ADGRL3, FNDC3B, TRIM9, CHMP2B, URM1, FRS2, BCLAF1, ST8SIA1, B4GALT5,
CRMP1, COMT, SNX29, CAMK4, LAYN, TRIM36, HELZ, AGO4, DRD1, CSGALNACT1, SNX30, TRAM2, PRICKLE1, DCTN4, RUNX1, GATA6, POU4F2, ALPK3, CTH, CASP10, TTC39A, SCAMP1, OSBPL8, RAVER2, PTBP3,
PIK3R2, GRIN2A, PLXNA1, CBX8, SENP5, MIB1, PRLR, CELF2, NIBAN1, CYB5B, PROSER1, NAPG, MID2, HPCAL1, SLC38A2, FUT4, CYLD, SNX27, SRGAP3, KDM5B, MSI2, CERS6, PIK3CD, SEPTIN8, RASD1,
TMOD3, C10orf118, ZFYVE26, BTAF1, PCNXL2, TVP23B, DENND11, EEA1, RAB11A, ZNF652, ADRB1, AGO3, PITPNB, RP6-24A23.6, GARRE1, RFTN2, SMARCD2, CALU, CRACDL, PAXBP1, PELI2, USP24, RNF217, SSH1, EML4,
SACS, MDM4, B4GALT6, SLC9A8, TNXB, NALF1, IRF4, TULP4, NCS1, ADGRA2, CADM1, ZEB2, EDA, SETD1B, R3HDM1, VKORC1L1, WIPF1, SLC7A11, CLEC14A, C10orf76, CNTN4, ADAMTS14, BCL9, GAS7, ELAVL3,
ABCB7, PDAP1, NEGR1, PRKAR1A, HNRNPUL2, KMT2D, NUCKS1, TNIP1, KCTD7, SNX33, SMAD2, BEND3, RAB27B, GPR26, RAB32, NIPAL1, TRPM3, C11orf84, ADARB2, VWDE, SH3KBP1, ARID4B, PTAFR, EBF2, USP49,
CHIC2, DSTYK, LRIG2, ASXL3, CCDC120, PPP1R9A, PON2, DLGAP4, ACSBG1, PAICS, PRKRIR, HIPK1, RFX3, YAF2, NRG3, CNOT6, CBX7, SLC71A1, PPM1E, ZBTB40, GZF1, GUF1, HSPA4L, EBF3, PLCG1,
FUBP1, HPS4, KHNYN, MTCL3, SOBP, PLAG1, C7orf60, ITPK1, PXN, DDAH1, SIAH2, FUBP3, BBX, SAR1B, CLSPN, ATP6V0A1, DIP2C, ZNF704, PHKA2, STAG2, EIF5A2, SLF2, RASGEF1B, SDC2, PTPN9,
GAS2, HOXB4, ATXN1, MYO9B, RTKN2, ARK2C, DAAM2, SFXN1, FAM131B, ZBTB6, TMTC3, TNRC6B, GID4, RBM12, PDE3A, SPTLC2, WDPCP, RSF1, ZFP36L2, RCC2, MTA1, CCZ1B, WASL, TRPM7, ARL10,
KCNN3, RAB10, NUFIP2, PLEKHO2, ATL2, BNIP3L, FRMD4A, USP44, ARIH1, RASA2, DAB1, FBXO28, VSTM4, EYA2, DCP2, ZBTB34, FST, SAMD4A, CLCC1, MAPKBP1, SLC39A11, ATP2B2, SLC6A9, KIF3A, BIRC6,
HNRNPA3, ZBTB10, ARID3A, ZDHHC17, PCDH17, ZFHX3, NMT2, RAB4A, FAM219B, NFATC2, PHIP, RAPH1, RECK, C16orf52, GRK6, SRI, PTPDC1, ATP8B1, USP47, ZRANB3, MAP2K6, QKI, ADAMTS9, MAT2A, RASEF,
NEUROD1, YBX1, KPNA6, ZBTB7A, NADK, TMOD2, CLDN19, G3BP1, CDC7, KIAA0087, PIN4, PTGFRN, CAPRIN1, UBE2R2, PRR14L, IFNLR1, LHFPL2, GIGYF1

microRNA family: miR-30 (seed GUAAACA)
Members: cfa-miR-30a UGUAAACAUCCUCGACUGGAAGC; cfa-miR-30b UGUAAACAUCCUACACUCAGCU; cfa-miR-30c UGUAAACAUCCUACACUCUCAGCU; cfa-miR-30d UGUAAACAUCCCCGACUGGAAGCU
